Organism: Sutterella megalosphaeroides 6FBBBH3, genome GCF_003609995.1 (Betaproteobacteria); 9 of 9 orthologous groups of one pathway present.

- LpxA, Acyl-[acyl carrier protein]--UDP-N-acetylglucosamine O-acyltransferase (COG1043; EC 2.3.1.129): S6FBBBH3_RS04390 (WP_120177819.1, 262 aa)
- LpxC, UDP-3-O-acyl-N-acetylglucosamine deacetylase (COG0774; EC 3.5.1.108): S6FBBBH3_RS02145 (WP_120176211.1, 311 aa)
- LpxD, UDP-3-O-[3-hydroxymyristoyl] glucosamine N-acyltransferase (COG1044; EC 2.3.1.191): S6FBBBH3_RS04370 (WP_120176591.1, 367 aa)
- LpxB, Lipid A disaccharide synthetase (COG0763; EC 2.4.1.182): S6FBBBH3_RS04395 (WP_120176595.1, 394 aa)
- LpxK, Tetraacyldisaccharide-1-P 4'-kinase (Lipid A 4'-kinase) (COG1663; EC 2.7.1.130): S6FBBBH3_RS03070 (WP_120176361.1, 356 aa)
- KdsA, 3-deoxy-D-manno-octulosonic acid (KDO) 8-phosphate synthase (COG2877; EC 2.5.1.55): S6FBBBH3_RS03385 (WP_120176413.1, 285 aa)
- KdsB, CMP-2-keto-3-deoxyoctulosonic acid synthetase (COG1212; EC 2.7.7.38): S6FBBBH3_RS03060 (WP_120176359.1, 260 aa), S6FBBBH3_RS07580 (WP_120177171.1, 256 aa)
- KdtA, 3-deoxy-D-manno-octulosonic-acid transferase (COG1519; EC 2.4.99.12;EC 2.4.99.13): S6FBBBH3_RS00250 (WP_120175825.1, 437 aa)
- LpxP, Palmitoleoyl-ACP: Kdo2-lipid-IV acyltransferase (COG1560; EC 2.3.1.242): S6FBBBH3_RS00665 (WP_120175896.1, 292 aa), S6FBBBH3_RS00670 (WP_120175897.1, 289 aa)

Pathway or system: Lipid A biosynthesis.
